EMBL GEMs Mycobacterium heidelbergense DSM 44471: Membrane Metabolism
Organism: Mycobacterium heidelbergense DSM 44471
12 reactions and 4 genes.
The model file names no subsystems; reactions are grouped by the subsystem or pathway that their identifiers have in BiGG, VMH, KEGG or MetaCyc, so a group may be only a fragment of its pathway.

- 3 H+ + (S)-Methylmalonyl-CoA + 2 NADPH + Arachidic acid => CO2 + CoA + H2O + 2 NADP+ + Methyl behenic acid in the cytosol. FASm220, encoded by WP_083074839.1.
- 3 H+ + (S)-Methylmalonyl-CoA + 2 NADPH + Methyl behenic acid => CO2 + CoA + H2O + 2 NADP+ + Dimethyl lignoceric acid in the cytosol. FASm240, encoded by WP_083074839.1.
- 3 H+ + (S)-Methylmalonyl-CoA + 2 NADPH + Dimethyl lignoceric acid => CO2 + CoA + H2O + 2 NADP+ + Tri-methyl hexacosanoate in the cytosol. FASm260, encoded by WP_083074839.1.
- 3 H+ + (S)-Methylmalonyl-CoA + 2 NADPH + Tri-methyl hexacosanoate => CO2 + CoA + H2O + 2 NADP+ + Tetra-methyl octacosanoate in the cytosol. FASm280, encoded by WP_083074839.1.
- 2 H+ + 2 Tetra-methyl octacosanoate + Phthiocerol A => 2 H2O + Phthiocerol dimycocerosate A (Mtb) in the cytosol. PDIMAS, encoded by WP_083072051.1.
- Acyl carrier protein + Arachidyl coenzyme A <=> CoA + Eicosanoyl-ACP (n-C20:0) in the cytosol. ARACHTA, no gene assigned.
- 14 H+ + 2 Malonyl-CoA + 2 (S)-Methylmalonyl-CoA + 10 NADPH + Eicosanoyl-ACP (n-C20:0) => 2 CO2 + 4 CoA + 5 H2O + 10 NADP+ + Phthiocerol precursor bound ACP in the cytosol. PREPTHS, no gene assigned.
- H2O + Phthiocerol precursor bound ACP => Acyl carrier protein + H+ + Phthiocerol precursor in the cytosol. PREPHACPH, encoded by WP_083074626.1.
- Acyl carrier protein + Phthiocerol precursor bound coenzyme A <=> CoA + Phthiocerol precursor bound ACP in the cytosol. PREPTTA, no gene assigned.
- ATP + CoA + Phthiocerol precursor => AMP + Diphosphate + Phthiocerol precursor bound coenzyme A in the cytosol. FACOALPREPH, encoded by WP_083074590.1.
- H+ + Phthiocerol precursor => CO2 + Phthiodolone in the cytosol. PHTHDLS, no gene assigned.
- S-Adenosyl-L-methionine + NADPH + Phthiodolone => S-Adenosyl-L-homocysteine + NADP+ + Phthiocerol A in the cytosol. PHTHS, no gene assigned.